Asparagine biosynthesis in Candidatus Uhrbacteria bacterium

Genome GCA_016699205.1 (Other_Bacteria); 1 of 2 orthologous groups present.

- AsnB, Asparagine synthetase B (glutamine-hydrolyzing) (COG0367; EC 6.3.5.4): IPH19_04855 (QQR60705.1, 591 aa), IPH19_04920 (QQR60718.1, 597 aa), IPH19_05000 (QQR60733.1, 74 aa), IPH19_05005 (QQR60734.1, 146 aa), IPH19_05010 (QQR60735.1, 375 aa), IPH19_05025 (QQR60738.1, 207 aa), IPH19_05030 (QQR60739.1, 387 aa)
Not found in this genome: AsnA (COG2502)
